ecModel (Yeast-Species-GEMs, ec_Dekkera_bruxellensis_GEM): Exchange and demand reactions
Organism: Brettanomyces bruxellensis
494 reactions.

Boundary reactions, extracellular, leaves the system: (1->3)-beta-D-glucan; (R)-carnitine; (R)-lactate; (R)-mevalonate; (R)-pantothenate; (R,R)-2,3-butanediol; (S)-3-methyl-2-oxopentanoate; (S)-lactate; (S)-malate; 1-(sn-glycero-3-phospho)-1D-myo-inositol; 1-acylglycerophosphocholine; 2'-deoxyadenosine; 2'-deoxyguanosine; 2'-deoxyinosine; 2'-deoxyuridine; 2-isopropylmalate; 2-methylbutanal; 2-methylbutanol; 2-methylbutyl acetate; 2-oxoglutarate; 2-phenylethanol; 3-methylbutanal; 4-aminobenzoate; 5-aminolevulinate; 5-formyltetrahydrofolic acid; 7,8-diaminononanoate; 8-amino-7-oxononanoate; 9H-xanthine; acetaldehyde; acetate; adenine; adenosine 3',5'-bismonophosphate; adenosine; allantoate; allantoin; trehalose; alpha-D-glucosamine 6-phosphate; ammonium; biotin; carbon dioxide; choline; citrate; cytidine; cytosine; D-arabinose; D-fructose; D-galactose; D-galacturonate; D-glucitol; D-mannose; D-ribose; D-xylose; decanoate; deoxycytidine; dTTP; episterol; ergosterol; ethanol; ethanolamine; ethyl acetate; fecosterol; FMN; folate; formate; fumarate; gamma-aminobutyrate; glutathione disulfide; glutathione; glycerol; L-glycine; glycolaldehyde; glyoxylate; guanine; guanosine; H+; hexadecanal; hypoxanthine; indol-3-ylacetaldehyde; inosine; iron(2+); isoamyl acetate; isoamylol; isobutanol; isobutyl acetate; isobutyraldehyde; L-alanine; L-arabinitol; L-arabinose; L-arginine; L-asparagine; L-aspartate; L-cysteine; L-glucitol; L-glutamate; L-glutamine; L-histidine; L-homoserine; L-isoleucine; L-leucine; L-lysine; L-methionine; L-phenylalanine; L-proline; L-serine; L-sorbose; L-threonine; L-tryptophan; L-tyrosine; L-valine; lanosterol; laurate; maltose; myo-inositol; N,N'-diformyldityrosine; nicotinate; NMN; octanoate; ornithine; oxaloacetate; palmitate; palmitoleate; pectin; phenethyl acetate; phenylacetaldehyde; phosphate; potassium; putrescine; pyridoxine; pyruvate; riboflavin; S-adenosyl-L-methionine; S-methyl-L-methionine; sn-glycero-3-phosphocholine; sodium; spermidine; spermine; stearate; succinate; sucrose; sulphate; sulphite; taurine; TDP; thiamine; TMP; thymidine; tryptophol; uracil; urea; uridine.
Boundary reactions, extracellular, leaves the system: H2O; xanthosine; xylitol; zymosterol; 14-demethyllanosterol; ergosta-5,7,22,24(28)-tetraen-3beta-ol; butyrate; hexanoate; oleate; myristate; raffinose; melibiose; cysteamine; methanol; Ala-Gly; 3-oxalomalate(3-); 6-O-alpha-D-glucopyranosyl-D-fructofuranose; 5-dehydro-D-gluconate; D-tagatose; turanose; D-glucose 6-phosphate; alpha-maltotriose; D-glucose 1-phosphate; methyl alpha-D-glucopyranoside; D-Glucosamine; glycerone; Ala-Gln; Ala-Leu; Gly-Gln; Ala-His; Gly-Asn; Ala-Glu; Gly-Met; Ala-Asp; Gly-Glu; Ala-Thr; Met-Ala; L-citrulline; 2-aminobutanoate; choline phosphate; glycerol 1-phosphate; 2-phospho-D-glyceric acid; GMP; 3-phospho-serine; O-phosphonatooxy-D-serine(2-); diphosphate; triphosphate; phosphoenolpyruvate; N(omega)-phospho-L-arginine; carbamoyl phosphate; O-phosphoethanolamine; cysteamine S-phosphate; guanosine 2'-monophosphate; glycerol 2-phosphate(2-); 3'-GMP; 2-phosphoglycolate; 6-phospho-D-gluconate; D-mannose 6-phosphate; 2',3'-cyclic GMP; O(4)-phospho-L-tyrosine; O-phospho-L-threonine; 3-phosphonato-D-glycerate(3-); adenosine 2'-phosphate; 3'-AMP; 2',3'-cyclic AMP; D-mannose 1-phosphate; AMP; N(alpha)-acetyl-L-methionine; L-Methionine S-oxide; 3-sulfino-L-alanine; N-acetyl-L-cysteine; L-cysteate; 2-hydroxyethane-1-sulfonate; acetoacetate; N-acetyl-L-glutamate; UMP; CMP; thymidine 5'-monophosphate; thymidine 3'-monophosphate; cytidine 2'-phosphate; uridine 2'-phosphate; 3'-UMP; 2',3'-cyclic CMP; 2',3'-cyclic UMP; chloride; Cu2(+); Mn(2+); Zn(2+); Mg(2+); Ca(2+).
Boundary reactions, extracellular, closed by default: bicarbonate; D-glucose; oxygen; (1->3)-beta-D-glucan; (R)-carnitine; (R)-lactate; (R)-mevalonate; (R)-pantothenate; (R,R)-2,3-butanediol; (S)-3-methyl-2-oxopentanoate; (S)-lactate; (S)-malate; 1-(sn-glycero-3-phospho)-1D-myo-inositol; 1-acylglycerophosphocholine; 2'-deoxyadenosine; 2'-deoxyguanosine; 2'-deoxyinosine; 2'-deoxyuridine; 2-isopropylmalate; 2-methylbutanal; 2-methylbutanol; 2-methylbutyl acetate; 2-oxoglutarate; 2-phenylethanol; 3-methylbutanal; 4-aminobenzoate; 5-aminolevulinate; 5-formyltetrahydrofolic acid; 7,8-diaminononanoate; 8-amino-7-oxononanoate; 9H-xanthine; acetaldehyde; acetate; adenine; adenosine 3',5'-bismonophosphate; adenosine; allantoate; allantoin; trehalose; alpha-D-glucosamine 6-phosphate; bicarbonate; biotin; carbon dioxide; choline; citrate; cytidine; cytosine; D-arabinose; D-fructose; D-galactose; D-galacturonate; D-glucitol; D-mannose; D-ribose; D-xylose; decanoate; deoxycytidine; dTTP; episterol; ergosterol; ethanol; ethanolamine; ethyl acetate; fecosterol; FMN; folate; formate; fumarate; gamma-aminobutyrate; glutathione disulfide; glutathione; glycerol; L-glycine; glycolaldehyde; glyoxylate; guanine; guanosine; hexadecanal; hypoxanthine; indol-3-ylacetaldehyde; inosine; isoamyl acetate; isoamylol; isobutanol; isobutyl acetate; isobutyraldehyde; L-alanine; L-arabinitol; L-arabinose; L-arginine; L-asparagine; L-aspartate; L-cysteine; L-glucitol; L-glutamate; L-glutamine; L-histidine; L-homoserine; L-isoleucine; L-leucine; L-lysine; L-methionine; L-phenylalanine; L-proline; L-serine; L-sorbose; L-threonine; L-tryptophan; L-tyrosine; L-valine; lanosterol; laurate; maltose; myo-inositol; N,N'-diformyldityrosine; nicotinate; NMN; octanoate; ornithine; oxaloacetate; palmitate; palmitoleate; pectin; phenethyl acetate; phenylacetaldehyde; putrescine; pyridoxine; pyruvate; riboflavin; S-adenosyl-L-methionine; S-methyl-L-methionine; sn-glycero-3-phosphocholine; spermidine; spermine; stearate; succinate; sucrose; sulphite; taurine; TDP; thiamine; TMP; thymidine; tryptophol; uracil; urea; uridine; xanthosine; xylitol; zymosterol.
Boundary reactions, extracellular, closed by default: 14-demethyllanosterol; ergosta-5,7,22,24(28)-tetraen-3beta-ol; butyrate; hexanoate; oleate; myristate; raffinose; melibiose; cysteamine; methanol; Ala-Gly; 3-oxalomalate(3-); 6-O-alpha-D-glucopyranosyl-D-fructofuranose; 5-dehydro-D-gluconate; D-tagatose; turanose; D-glucose 6-phosphate; alpha-maltotriose; D-glucose 1-phosphate; methyl alpha-D-glucopyranoside; D-Glucosamine; glycerone; Ala-Gln; Ala-Leu; Gly-Gln; Ala-His; Gly-Asn; Ala-Glu; Gly-Met; Ala-Asp; Gly-Glu; Ala-Thr; Met-Ala; L-citrulline; 2-aminobutanoate; choline phosphate; glycerol 1-phosphate; 2-phospho-D-glyceric acid; GMP; 3-phospho-serine; O-phosphonatooxy-D-serine(2-); diphosphate; triphosphate; phosphoenolpyruvate; N(omega)-phospho-L-arginine; carbamoyl phosphate; O-phosphoethanolamine; cysteamine S-phosphate; guanosine 2'-monophosphate; glycerol 2-phosphate(2-); 3'-GMP; 2-phosphoglycolate; 6-phospho-D-gluconate; D-mannose 6-phosphate; 2',3'-cyclic GMP; O(4)-phospho-L-tyrosine; O-phospho-L-threonine; 3-phosphonato-D-glycerate(3-); adenosine 2'-phosphate; 3'-AMP; 2',3'-cyclic AMP; D-mannose 1-phosphate; AMP; N(alpha)-acetyl-L-methionine; L-Methionine S-oxide; 3-sulfino-L-alanine; N-acetyl-L-cysteine; L-cysteate; 2-hydroxyethane-1-sulfonate; acetoacetate; N-acetyl-L-glutamate; UMP; CMP; thymidine 5'-monophosphate; thymidine 3'-monophosphate; cytidine 2'-phosphate; uridine 2'-phosphate; 3'-UMP; 2',3'-cyclic CMP; 2',3'-cyclic UMP.
Boundary reactions, cytoplasm, leaves the system: biomass.
Boundary reactions, cytoplasm, closed by default: lipid backbone; lipid chain; biomass; lipid backbone; lipid chain; cofactor.
Boundary reactions, cytoplasm, enters the system: cofactor.
Boundary reactions, extracellular, enters the system: ammonium; D-glucose; H+; iron(2+); oxygen; phosphate; potassium; sodium; sulphate; H2O; chloride; Cu2(+); Mn(2+); Zn(2+); Mg(2+); Ca(2+).